Organism: Streptomyces sviceus ATCC 29083. Proteins placed by automatic annotation (unreviewed entries).

Sub-pathway: AMP from ADP
Step 1 of 1: adenylate kinase (EC 2.7.4.3). Genes: adk (SSEG_08664, B5HQ04)
  AMP + ATP = 2 ADP [RHEA:12973]

Sub-pathway: AMP from adenine
Step 1 of 1: adenine phosphoribosyltransferase (EC 2.4.2.7). Genes: apt (SSEG_09629, B5I038)
  AMP + diphosphate = 5-phospho-alpha-D-ribose 1-diphosphate + adenine [RHEA:16609]

Pathway: AMP biosynthesis via salvage pathway (purine metabolism) in Streptomyces sviceus ATCC 29083.
